Tetrahydrofolate biosynthesis in Paludisphaera borealis

Class: Cofactor biosynthesis. Proteins placed by automatic annotation (unreviewed entries).

Sub-pathway: 7,8-dihydrofolate from 2-amino-4-hydroxy-6-hydroxymethyl-7,8-dihydropteridine diphosphate and 4-aminobenzoate
Step 1 of 2: dihydropteroate synthase (EC 2.5.1.15). Genes: folP (BSF38_01510, A0A1U7CMB3)
  (7,8-dihydropterin-6-yl)methyl diphosphate + 4-aminobenzoate = 7,8-dihydropteroate + diphosphate [RHEA:19949]

Sub-pathway: 5,6,7,8-tetrahydrofolate from 7,8-dihydrofolate
Step 1 of 1: dihydrofolate reductase (EC 1.5.1.3). Genes: dfrA (BSF38_00789, A0A1U7CKC9)
  (6S)-5,6,7,8-tetrahydrofolate + NADP(+) = 7,8-dihydrofolate + NADPH + H(+) [RHEA:15009]

Not placed at a step:
Other members. Genes: folK (BSF38_00046, A0A1U7CIB4)
